A KEGG organism pathway
Organism: Aeromonas media (Prokaryotes > Bacteria > other Gammaproteobacteria > Aeromonas)
Projected from a reference pathway through KEGG orthologs, so not all of it need apply to this organism.
Only part of this genome's gene assignments is listed here.

## Genes
- B224_5727: serine O-acetyltransferase [K00640; EC 2.3.1.30]

The pathway described above: Exopolysaccharide biosynthesis - Aeromonas media
KEGG pathway amed00543
Class: Metabolism > Glycan biosynthesis and metabolism
